TLE2
Organism: Homo sapiens

Predicted complexes listed under this subunit:
- TLE2, RIPPLY1, RIPPLY2 [hu.MAP2]